# Lysine degradation - Stomoxys calcitrans (stable fly)
KEGG pathway scac00310
Organism: Stomoxys calcitrans (stable fly) (Eukaryotes > Animals > Insects > Diptera)
The steps and any description are KEGG's general ones. This genome's genes are matched to them by orthology.
Only part of this genome's gene assignments is listed here.
Class: Metabolism > Amino acid metabolism

## Lysine degradation, lysine => saccharopine => acetoacetyl-CoA (module M00032, partly present)
1. L-Lysine => N6-(L-1,3-Dicarboxypropyl)-L-lysine. N6-(L-1,3-Dicarboxypropyl)-L-lysine + NADP+ + H2O <=> L-Lysine + 2-Oxoglutarate + NADPH + H+ (R00716, EC 1.5.1.8). Catalysed by alpha-aminoadipic semialdehyde synthase: LKRSDH (106092052).
2. N6-(L-1,3-Dicarboxypropyl)-L-lysine <=> L-2-Aminoadipate 6-semialdehyde. N6-(L-1,3-Dicarboxypropyl)-L-lysine + NAD+ + H2O <=> L-Glutamate + L-2-Aminoadipate 6-semialdehyde + NADH + H+ (R02313, EC 1.5.1.9). Catalysed by alpha-aminoadipic semialdehyde synthase: LKRSDH.
3. L-2-Aminoadipate 6-semialdehyde => L-2-Aminoadipate. L-2-Aminoadipate 6-semialdehyde + NAD+ + H2O <=> L-2-Aminoadipate + NADH + H+ (R03102, EC 1.2.1.31). Catalysed by aldehyde dehydrogenase family 7 member A1: Aldh7A1 (106092395). Alternatively: L-2-Aminoadipate 6-semialdehyde + NADP+ + H2O <=> L-2-Aminoadipate + NADPH + H+ (R03103, EC 1.2.1.31). Catalysed by aldehyde dehydrogenase family 7 member A1: Aldh7A1.
4. L-2-Aminoadipate <=> 2-Oxoadipate. Reaction R01939.
5. 2-Oxoadipate + Enzyme N6-(lipoyl)lysine => [Dihydrolipoyllysine-residue succinyltransferase] S-glutaryldihydrolipoyllysine. 2-Oxoadipate + Enzyme N6-(lipoyl)lysine <=> [Dihydrolipoyllysine-residue succinyltransferase] S-glutaryldihydrolipoyllysine + CO2 (R01940, EC 1.2.4.-). Catalysed by 2-oxoadipate dehydrogenase E1 component: 106087844. Alternatively: 2-Oxoadipate + Thiamin diphosphate <=> 4-Carboxy-1-hydroxybutyryl-ThPP + CO2 (R13166, EC 1.2.4.-). Catalysed by 2-oxoadipate dehydrogenase E1 component: 106087844. Then: 4-Carboxy-1-hydroxybutyryl-ThPP + Enzyme N6-(lipoyl)lysine <=> [Dihydrolipoyllysine-residue succinyltransferase] S-glutaryldihydrolipoyllysine + Thiamin diphosphate (R13167, EC 1.2.4.-). Catalysed by 2-oxoadipate dehydrogenase E1 component: 106087844.
6. [Dihydrolipoyllysine-residue succinyltransferase] S-glutaryldihydrolipoyllysine => Glutaryl-CoA. Glutaryl-CoA + Enzyme N6-(dihydrolipoyl)lysine <=> CoA + [Dihydrolipoyllysine-residue succinyltransferase] S-glutaryldihydrolipoyllysine (R02571, EC 2.3.1.61). Catalysed by 2-oxoglutarate dehydrogenase E2 component (dihydrolipoamide succinyltransferase): 106093220.
Alternative to steps 5-6: 2-Oxoadipate => Glutaryl-CoA. 2-Oxoadipate + CoA + NAD+ <=> Glutaryl-CoA + CO2 + NADH + H+ (R01933, EC 1.2.1.-). Catalysed by dihydrolipoyl dehydrogenase: 106091399; 2-oxoglutarate dehydrogenase E2 component (dihydrolipoamide succinyltransferase): 106093220; 2-oxoadipate dehydrogenase E1 component: 106087844.
7. New starting compound: Enzyme N6-(dihydrolipoyl)lysine => Enzyme N6-(lipoyl)lysine. Enzyme N6-(dihydrolipoyl)lysine + NAD+ <=> Enzyme N6-(lipoyl)lysine + NADH + H+ (R07618, EC 1.8.1.4). Catalysed by dihydrolipoyl dehydrogenase: 106091399.
8. From the product of step 6: Glutaryl-CoA => Crotonoyl-CoA. Glutaryl-CoA + Electron-transferring flavoprotein <=> Crotonoyl-CoA + Reduced electron-transferring flavoprotein + CO2 (R02488, EC 1.3.8.6). Catalysed by glutaryl-CoA dehydrogenase: 106089142.
9. Crotonoyl-CoA => (S)-3-Hydroxybutanoyl-CoA. (S)-3-Hydroxybutanoyl-CoA <=> Crotonoyl-CoA + H2O (R03026, EC 4.2.1.17). Catalysed by enoyl-CoA hydratase: Echs1 (106082145); enoyl-CoA hydratase / long-chain 3-hydroxyacyl-CoA dehydrogenase: Mtpalpha (106091191).
10. (S)-3-Hydroxybutanoyl-CoA <=> Acetoacetyl-CoA. Reaction R01975.

## Further reactions
Acetoacetyl-CoA => Acetyl-CoA. 2 Acetyl-CoA <=> CoA + Acetoacetyl-CoA (R00238, EC 2.3.1.9). Catalysed by acetyl-CoA C-acetyltransferase: Acat2 (106084818).
Protein lysine => Procollagen 5-hydroxy-L-lysine. Protein lysine + 2-Oxoglutarate + Oxygen <=> Procollagen 5-hydroxy-L-lysine + Succinate + CO2 (R03376, EC 1.14.11.4). Catalysed by procollagen-lysine,2-oxoglutarate 5-dioxygenase, invertebrate: Plod (106088052).
Procollagen 5-hydroxy-L-lysine => 5-(D-Galactosyloxy)-L-lysine-procollagen. UDP-alpha-D-galactose + Procollagen 5-hydroxy-L-lysine <=> UDP + 5-(D-Galactosyloxy)-L-lysine-procollagen (R03380, EC 2.4.1.50). Catalysed by collagen beta-1,O-galactosyltransferase: 106094902.
L-Hydroxylysine => 5-Phosphooxy-L-lysine. GTP + L-Hydroxylysine <=> GDP + 5-Phosphooxy-L-lysine (R03378, EC 2.7.1.81). Catalysed by hydroxylysine kinase: 106090346.
Protein lysine => Protein N6-methyl-L-lysine. Protein lysine + S-Adenosyl-L-methionine <=> Protein N6-methyl-L-lysine + S-Adenosyl-L-homocysteine (R03875, EC 2.1.1.354, 2.1.1.355, 2.1.1.356, 2.1.1.357, 2.1.1.359, 2.1.1.360, 2.1.1.367, 2.1.1.60). Catalysed by [histone H3]-lysine9 N-methyltransferase (ecotropic virus integration site 1 protein): 106080816; [histone H3]-lysine4 N-trimethyltransferase ASH1L: ash1 (106086271); [histone H3]-lysine4 N-trimethyltransferase MLL1: trx (106086238); [histone H3]-lysine4 N-trimethyltransferase MLL3: 106086147; [histone H3]-lysine9 N-trimethyltransferase SUV39H: 106088297; [histone H3]-lysine9 N-trimethyltransferase EHMT: G9a (106081204); [histone H3]-lysine4 N-trimethyltransferase SETD1: Set1 (106093905); [histone H3]-lysine36 N-trimethyltransferase: Set2 (106085109); [histone H3]-lysine36 N-dimethyltransferase NSD2: NSD (106084366); [histone H3]-lysine4/36 N-trimethyltransferase SMYD: Smyd3 (106082971); [histone H3]-lysine79 N-trimethyltransferase: gpp (106090482); [histone H3]-lysine27 N-trimethyltransferase EZH2: E(z) (106087388); calmodulin-lysine N-methyltransferase: 106084031.
Protein N6-methyl-L-lysine => Protein N6,N6-dimethyl-L-lysine. S-Adenosyl-L-methionine + Protein N6-methyl-L-lysine <=> S-Adenosyl-L-homocysteine + Protein N6,N6-dimethyl-L-lysine (R04866, EC 2.1.1.354, 2.1.1.355, 2.1.1.356, 2.1.1.357, 2.1.1.359, 2.1.1.360, 2.1.1.362, 2.1.1.60). Catalysed by [histone H3]-lysine4 N-trimethyltransferase ASH1L: ash1; [histone H3]-lysine4 N-trimethyltransferase MLL1: trx; [histone H3]-lysine4 N-trimethyltransferase MLL3: 106086147; [histone H3]-lysine9 N-trimethyltransferase SUV39H: 106088297; [histone H3]-lysine9 N-trimethyltransferase EHMT: G9a; [histone H3]-lysine4 N-trimethyltransferase SETD1: Set1; [histone H3]-lysine36 N-trimethyltransferase: Set2; [histone H3]-lysine36 N-dimethyltransferase NSD2: NSD; [histone H3]-lysine4/36 N-trimethyltransferase SMYD: Smyd3; [histone H3]-lysine79 N-trimethyltransferase: gpp; [histone H4]-N-methyl-L-lysine20 N-methyltransferase: Hmt4-20 (106085721); [histone H3]-lysine27 N-trimethyltransferase EZH2: E(z); calmodulin-lysine N-methyltransferase: 106084031.
Protein N6,N6-dimethyl-L-lysine => Protein N6,N6,N6-trimethyl-L-lysine. S-Adenosyl-L-methionine + Protein N6,N6-dimethyl-L-lysine <=> S-Adenosyl-L-homocysteine + Protein N6,N6,N6-trimethyl-L-lysine (R04867, EC 2.1.1.354, 2.1.1.355, 2.1.1.356, 2.1.1.359, 2.1.1.360, 2.1.1.366, 2.1.1.60). Catalysed by [histone H3]-lysine4 N-trimethyltransferase ASH1L: ash1; [histone H3]-lysine4 N-trimethyltransferase MLL1: trx; [histone H3]-lysine4 N-trimethyltransferase MLL3: 106086147; [histone H3]-lysine9 N-trimethyltransferase SUV39H: 106088297; [histone H3]-lysine9 N-trimethyltransferase EHMT: G9a; [histone H3]-N6,N6-dimethyl-lysine9 N-methyltransferase: egg (106082649); [histone H3]-lysine4 N-trimethyltransferase SETD1: Set1; [histone H3]-lysine36 N-trimethyltransferase: Set2; [histone H3]-lysine36 N-dimethyltransferase NSD2: NSD; [histone H3]-lysine4/36 N-trimethyltransferase SMYD: Smyd3; [histone H3]-lysine79 N-trimethyltransferase: gpp; [histone H3]-lysine27 N-trimethyltransferase EZH2: E(z); calmodulin-lysine N-methyltransferase: 106084031.
4-Trimethylammoniobutanal => 4-Trimethylammoniobutanoate. 4-Trimethylammoniobutanal + NAD+ + H2O <=> 4-Trimethylammoniobutanoate + NADH + H+ (R03283, EC 1.2.1.3). Catalysed by aldehyde dehydrogenase family 7 member A1: Aldh7A1.
